# Nicotinate and nicotinamide metabolism - Streptomyces liliifuscus
KEGG pathway slf00760
Organism: Streptomyces liliifuscus (Prokaryotes > Bacteria > Actinomycetota > Streptomyces)
Projected from a reference pathway through KEGG orthologs, so not all of it need apply to this organism.
Class: Metabolism > Metabolism of cofactors and vitamins

NAD biosynthesis, aspartate => quinolinate => NAD (module M00115, complete in this genome):
(1) L-Aspartate => Iminoaspartate. L-Aspartate + Oxygen <=> Iminoaspartate + Hydrogen peroxide (R00481, EC 1.4.3.16). Catalysed by L-aspartate oxidase: JEQ17_26140.
(2) Iminoaspartate => Quinolinate. Quinolinate + 2 H2O + Orthophosphate <=> Iminoaspartate + Glycerone phosphate (R04292, EC 2.5.1.72). Catalysed by quinolinate synthase: nadA (JEQ17_33640).
(3) Quinolinate => Nicotinate D-ribonucleotide. Nicotinate D-ribonucleotide + Diphosphate + CO2 <=> Quinolinate + 5-Phospho-alpha-D-ribose 1-diphosphate (R03348, EC 2.4.2.19). Catalysed by nicotinate-nucleotide pyrophosphorylase (carboxylating): JEQ17_26145.
(4) Nicotinate D-ribonucleotide <=> Deamino-NAD+. ATP + Nicotinate D-ribonucleotide <=> Diphosphate + Deamino-NAD+ (R03005, EC 2.7.7.18). Catalysed by nicotinate-nucleotide adenylyltransferase: JEQ17_30925.
(5) Deamino-NAD+ => NAD+. ATP + Deamino-NAD+ + L-Glutamine + H2O <=> AMP + Diphosphate + NAD+ + L-Glutamate (R00257, EC 6.3.5.1). Catalysed by NAD+ synthase (glutamine-hydrolysing): JEQ17_04790.

Further reactions:
* Maleic acid <=> Fumarate (R01087, EC 5.2.1.1). Catalysed by maleate isomerase: JEQ17_29460.
* Succinate semialdehyde => Succinate. Succinate semialdehyde + NAD+ + H2O <=> Succinate + NADH + H+ (R00713, EC 1.2.1.16). Catalysed by succinate-semialdehyde dehydrogenase / glutarate-semialdehyde dehydrogenase: JEQ17_43610, JEQ17_00680, JEQ17_05205, JEQ17_18880.
* Succinate semialdehyde => Succinate. Succinate semialdehyde + NADP+ + H2O <=> Succinate + NADPH + H+ (R00714, EC 1.2.1.16, 1.2.1.79). Catalysed by succinate-semialdehyde dehydrogenase / glutarate-semialdehyde dehydrogenase: JEQ17_43610, JEQ17_00680, JEQ17_05205, JEQ17_18880.
* Nicotinate D-ribonucleotide <=> Nicotinate. Nicotinate D-ribonucleotide + Diphosphate + ADP + Orthophosphate <=> Nicotinate + 5-Phospho-alpha-D-ribose 1-diphosphate + ATP + H2O + H+ (R01724, EC 6.3.4.21). Catalysed by nicotinate phosphoribosyltransferase: JEQ17_29025.
* Nicotinate D-ribonucleotide => Nicotinate D-ribonucleoside. Nicotinate D-ribonucleotide + H2O <=> Nicotinate D-ribonucleoside + Orthophosphate (R03346, EC 3.1.3.5). Catalysed by 5'-nucleotidase: JEQ17_21755; 5'-nucleotidase: JEQ17_29340.
* Nicotinate D-ribonucleoside <=> Nicotinate. Nicotinate D-ribonucleoside + Orthophosphate <=> Nicotinate + alpha-D-Ribose 1-phosphate + H+ (R02295, EC 2.4.2.1). Catalysed by purine-nucleoside phosphorylase: JEQ17_18005.
* Deamino-NAD+ => Nicotinate D-ribonucleotide. Deamino-NAD+ + H2O <=> AMP + Nicotinate D-ribonucleotide (R03004, EC 3.6.1.22). Catalysed by NAD+ diphosphatase: nudC (JEQ17_16710).
* Nicotinamide => Nicotinate. Nicotinamide + H2O <=> Nicotinate + Ammonia (R01268, EC 3.5.1.19). Catalysed by nicotinamidase/pyrazinamidase: JEQ17_29020.
* NAD+ => Nicotinamide D-ribonucleotide. NAD+ + H2O <=> AMP + Nicotinamide D-ribonucleotide (R00103, EC 3.6.1.22). Catalysed by NAD+ diphosphatase: nudC.
* Nicotinamide D-ribonucleotide <=> NAD+. ATP + Nicotinamide D-ribonucleotide <=> Diphosphate + NAD+ (R00137, EC 2.7.7.18). Catalysed by nicotinate-nucleotide adenylyltransferase: JEQ17_30925.
* NAD+ => NADP+. ATP + NAD+ <=> ADP + NADP+ (R00104, EC 2.7.1.23). Catalysed by NAD+ kinase: JEQ17_36145.
* NAD+ <=> NADP+. NADPH + NAD+ <=> NADP+ + NADH (R00112, EC 1.6.1.1). Catalysed by NAD(P) transhydrogenase: sthA (JEQ17_05590).
* NAD+ => Nicotinamide. NAD+ + Histone N6-acetyl-L-lysine + H2O <=> Nicotinamide + Histone-L-lysine + O-Acetyl-ADP-ribose + H+ (R10633, EC 2.3.1.286). Catalysed by NAD-dependent protein deacetylase/lipoamidase: JEQ17_10675.
* NAD+ => Nicotinamide. NAD+ + Protein N6-acetyl-L-lysine + H2O <=> Nicotinamide + Protein lysine + O-Acetyl-ADP-ribose + H+ (R10634, EC 2.3.1.286). Catalysed by NAD-dependent protein deacetylase/lipoamidase: JEQ17_10675.
* Nicotinamide D-ribonucleotide => Nicotinate D-ribonucleotide. Nicotinamide D-ribonucleotide + H2O <=> Nicotinate D-ribonucleotide + Ammonia (R02322, EC 3.5.1.42). Catalysed by nicotinamide-nucleotide amidase: JEQ17_13700.
* Nicotinamide D-ribonucleotide => Nicotinamide-beta-riboside. Nicotinamide D-ribonucleotide + H2O <=> Nicotinamide-beta-riboside + Orthophosphate (R02323, EC 3.1.3.5). Catalysed by 5'-nucleotidase: JEQ17_21755; 5'-nucleotidase: JEQ17_29340.
* Nicotinamide-beta-riboside <=> Nicotinamide. Nicotinamide-beta-riboside + Orthophosphate <=> Nicotinamide + alpha-D-Ribose 1-phosphate (R02294, EC 2.4.2.1). Catalysed by purine-nucleoside phosphorylase: JEQ17_18005.

Compounds on the reference map, across all species:
NAD+; NADP+; Pyruvate; Succinate; L-Aspartate; Glycerone phosphate; Fumarate; Nicotinamide; Propanoate; Succinate semialdehyde; Nicotinate; 4-Aminobutanoate; Nicotinamide D-ribonucleotide; Nicotine; Deamino-NAD+; 2,3-Dimethylmaleate; 6-Hydroxynicotinate; (S)-6-Hydroxynicotine; 2,5-Dihydroxypyridine; Nicotinate D-ribonucleotide; 6-Hydroxypseudooxynicotine; Maleic acid; Maleamate; Methylitaconate; 1-Methylnicotinamide; 2-Methyleneglutarate; (R)-6-Hydroxynicotine; 2,6-Dihydroxypyridine; Nicotinamide-beta-riboside; 2,3,6-Trihydroxypyridine; (2R,3S)-2,3-Dimethylmalate; Quinolinate; 6-Oxo-1,4,5,6-tetrahydronicotinate; Nicotinurate; Iminoaspartate; Nicotinate D-ribonucleoside; N1-Methyl-2-pyridone-5-carboxamide; N1-Methyl-4-pyridone-5-carboxamide; 1-Methylpyrrolinium; 2,6-Dihydroxynicotinate; 2,6-Dihydroxypseudooxynicotine; 4-Methylaminobutyrate; 2,6-Dihydroxy-N-methylmyosmine; Blue pigment; 2-Formylglutarate; (R)-Nicotine; (S)-2-(Hydroxymethyl)glutarate; N-Formylmaleamic acid; 4-Oxo-1-(3-pyridyl)-1-butanone; 3-Succinoylpyridine; 6-Hydroxy-3-succinoylpyridine; Pseudooxynicotine; 3,3'-Bipyridine-2,2',5,5',6,6'-hexol; 5-(N-Methyl-4,5-dihydro-1H-pyrrol-2-yl)pyridin-2-ol; N-Methylmyosmine

Modules complete in this genome:
* NAD biosynthesis, aspartate => quinolinate => NAD (M00115)

Related pathways:
* Citrate cycle (TCA cycle); Alanine, aspartate and glutamate metabolism; Tryptophan metabolism; Pyruvate metabolism; C5-Branched dibasic acid metabolism
